Gene set: KEGG_1,4-DIHYDROXY-2-NAPHTHOATE_OCTAPRENYLTRANSFERASE
Species: Populus trichocarpa
Database: PlantGSEA
Description: 1,4-dihydroxy-2-naphthoate octaprenyltransferase

Genes (1):
Potri.017G050900
